A KEGG organism pathway
Organism: Macrococcus equi (Prokaryotes > Bacteria > Bacilli > Macrococcus)
Projected from a reference pathway through KEGG orthologs, so not all of it need apply to this organism.
Only part of this genome's gene assignments is listed here.

## Genes
- pnp (ACMGE4_05400): polyribonucleotide nucleotidyltransferase [K00962; EC 2.7.7.8]
- dnaB (ACMGE4_11165): replicative DNA helicase [K02314; EC 5.6.2.3]
- dnaG (ACMGE4_03700): DNA primase [K02316; EC 2.7.7.101]
- polA (ACMGE4_02875): DNA polymerase I [K02335; EC 2.7.7.7]
- ACMGE4_02815: DNA polymerase III subunit alpha [K02337; EC 2.7.7.7]
- dnaN (ACMGE4_11250): DNA polymerase III subunit beta [K02338; EC 2.7.7.7]
- dnaX (ACMGE4_11510): DNA polymerase III subunit gamma/tau [K02343; EC 2.7.7.7]
- ruvB (ACMGE4_03320): holliday junction DNA helicase RuvB [K03551; EC 5.6.2.4]
- recA (ACMGE4_05335): recombination protein RecA [K03553]
- recX (ACMGE4_01335): regulatory protein [K03565]
- recO (ACMGE4_03680): DNA repair protein RecO (recombination protein O) [K03584]
- recF (ACMGE4_11220): DNA replication and repair protein RecF [K03629]
- recN (ACMGE4_03980): DNA repair protein RecN (Recombination protein N) [K03631]
- ACMGE4_04235: RecQ family ATP-dependent DNA helicase [K03654; EC 5.6.2.4]
- recG (ACMGE4_05690): ATP-dependent DNA helicase RecG [K03655; EC 5.6.2.4]
- recU (ACMGE4_04435): recombination protein U [K03700]
- priA (ACMGE4_05875): primosomal protein N' (replication factor Y) (superfamily II helicase) [K04066; EC 5.6.2.4]
- recJ (ACMGE4_03355): single-stranded-DNA-specific exonuclease [K07462; EC 3.1.-.-]
- dnaI (ACMGE4_02920): primosomal protein DnaI [K11144]
- addA (ACMGE4_07130): ATP-dependent helicase/nuclease subunit A [K16898; EC 5.6.2.4, 3.1.-.-]
- addB (ACMGE4_07135): ATP-dependent helicase/nuclease subunit B [K16899; EC 5.6.2.4, 3.1.-.-]

This pathway is Homologous recombination - Macrococcus equi.
KEGG pathway maeq03440
Class: Genetic Information Processing > Replication and repair
